Protein ubiquitination in Andalucia godoyi

Class: Protein modification. Proteins placed by automatic annotation (unreviewed entries).

Other members. Genes: ANDGO_03438 (A0A8K0AFY2)
